Phosphatidylglycerol biosynthesis in Ruegeria meonggei

Class: Phospholipid metabolism. Proteins placed by automatic annotation (unreviewed entries).

Sub-pathway: phosphatidylglycerol from CDP-diacylglycerol
Step 2 of 2: phosphatidylglycerophosphatase (EC 3.1.3.27). Genes: pgpA (RUM8411_00151, A0A1X6Y5Y1)
  a 1,2-diacyl-sn-glycero-3-phospho-(1'-sn-glycero-3'-phosphate) + H2O = a 1,2-diacyl-sn-glycero-3-phospho-(1'-sn-glycerol) + phosphate [RHEA:33751]
